Lelliottia_amnigena_S32_bc32_testmultiplegenomes (TheMEMOLab/SalmonMicrobialGenomeAtlas_SMGA): Pyrimidine metabolism
Organism: Lelliottia amnigena
75 reactions and 62 genes.
The model file names no subsystems; reactions are grouped by the subsystem or pathway that their identifiers have in BiGG, VMH, KEGG or MetaCyc, so a group may be only a fragment of its pathway.

- ATP + 2do5hmc5dp → ADP + 2do5hmc5tp in the cytosol. ATP 2 deoxy 5 hydroxymethylcytidine 5 diphosphate phosphotransferase (EC 2.7.4.6), encoded by Lelliottia_amnigena_S32_bc32__testmultiplegenomes.RAST.CDS.4287.
- H2O + UDP → 2 H+ + Phosphate + UMP in the cytosol. UDP phosphohydrolase (EC 3.6.1.5, 3.6.1.6), encoded by Lelliottia_amnigena_S32_bc32__testmultiplegenomes.RAST.CDS.2444.
- ATP + H+ + UMP ⇌ ADP + UDP in the cytosol. ATP UMP phosphotransferase (EC 2.7.4.14, 2.7.4.22, 2.7.4.4), encoded by Lelliottia_amnigena_S32_bc32__testmultiplegenomes.RAST.CDS.1667.
- H2O + UMP → Phosphate + Uridine in the cytosol. Uridine 5 monophosphate phosphohydrolase (EC 3.1.3.5), encoded by (Lelliottia_amnigena_S32_bc32__testmultiplegenomes.RAST.CDS.4307 or Lelliottia_amnigena_S32_bc32__testmultiplegenomes.RAST.CDS.2828 or Lelliottia_amnigena_S32_bc32__testmultiplegenomes.RAST.CDS.3940 or Lelliottia_amnigena_S32_bc32__testmultiplegenomes.RAST.CDS.3941) or (Lelliottia_amnigena_S32_bc32__testmultiplegenomes.RAST.CDS.925 or Lelliottia_amnigena_S32_bc32__testmultiplegenomes.RAST.CDS.924 or Lelliottia_amnigena_S32_bc32__testmultiplegenomes.RAST.CDS.1413) or (Lelliottia_amnigena_S32_bc32__testmultiplegenomes.RAST.CDS.3941 or Lelliottia_amnigena_S32_bc32__testmultiplegenomes.RAST.CDS.3940).
- ATP + Uridine → H+ + ADP + UMP in the cytosol. ATP uridine 5 phosphotransferase (EC 2.7.1.48), encoded by Lelliottia_amnigena_S32_bc32__testmultiplegenomes.RAST.CDS.4707.
- ITP + Uridine ⇌ H+ + UMP + IDP in the cytosol. ITP uridine 5 phosphotransferase (EC 2.7.1.48), encoded by Lelliottia_amnigena_S32_bc32__testmultiplegenomes.RAST.CDS.4707.
- Cytidine + ITP ⇌ H+ + CMP + IDP in the cytosol. ITP cytidine 5 phosphotransferase (EC 2.7.1.48), encoded by Lelliottia_amnigena_S32_bc32__testmultiplegenomes.RAST.CDS.4707.
- Uridine + DATP ⇌ H+ + UMP + DADP in the cytosol. dATP uridine 5 phosphotransferase (EC 2.7.1.48), encoded by Lelliottia_amnigena_S32_bc32__testmultiplegenomes.RAST.CDS.4707.
- Cytidine + DATP ⇌ H+ + CMP + DADP in the cytosol. dATP cytidine 5 phosphotransferase (EC 2.7.1.48), encoded by Lelliottia_amnigena_S32_bc32__testmultiplegenomes.RAST.CDS.4707.
- Uridine + DGTP ⇌ H+ + UMP + DGDP in the cytosol. dGTP uridine 5 phosphotransferase (EC 2.7.1.48), encoded by Lelliottia_amnigena_S32_bc32__testmultiplegenomes.RAST.CDS.4707.
- Cytidine + DGTP ⇌ H+ + CMP + DGDP in the cytosol. dGTP cytidine 5 phosphotransferase (EC 2.7.1.48), encoded by Lelliottia_amnigena_S32_bc32__testmultiplegenomes.RAST.CDS.4707.
- Uridine + DCTP ⇌ H+ + UMP + DCDP in the cytosol. dCTP uridine 5 phosphotransferase (EC 2.7.1.48), encoded by Lelliottia_amnigena_S32_bc32__testmultiplegenomes.RAST.CDS.4707.
- ATP + H+ + DCMP ⇌ ADP + DCDP in the cytosol. ATP dCMP phosphotransferase (EC 2.7.4.14, 2.7.4.25), encoded by Lelliottia_amnigena_S32_bc32__testmultiplegenomes.RAST.CDS.891.
- ATP + DCDP ⇌ ADP + DCTP in the cytosol. ATP dCDP phosphotransferase (EC 2.7.4.6), encoded by Lelliottia_amnigena_S32_bc32__testmultiplegenomes.RAST.CDS.4287.
- H2O + H+ + DCTP → Ammonium + DUTP in the cytosol. dCTP aminohydrolase (EC 3.5.4.13), encoded by Lelliottia_amnigena_S32_bc32__testmultiplegenomes.RAST.CDS.4708.
- H2O + DUTP → 2 H+ + Diphosphate + DUMP in the cytosol. dUTP nucleotidohydrolase (EC 3.6.1.19, 3.6.1.23), encoded by Lelliottia_amnigena_S32_bc32__testmultiplegenomes.RAST.CDS.2469.
- ATP + H+ + DUMP ⇌ ADP + DUDP in the cytosol. ATP dUMP phosphotransferase (EC 2.7.4.4, 2.7.4.9), encoded by Lelliottia_amnigena_S32_bc32__testmultiplegenomes.RAST.CDS.650.
- ATP + DUDP ⇌ ADP + DUTP in the cytosol. ATP dUDP phosphotransferase (EC 2.7.4.6), encoded by Lelliottia_amnigena_S32_bc32__testmultiplegenomes.RAST.CDS.4287.
- Uridine + DUTP ⇌ H+ + UMP + DUDP in the cytosol. dUTP uridine 5 phosphotransferase (EC 2.7.1.48), encoded by Lelliottia_amnigena_S32_bc32__testmultiplegenomes.RAST.CDS.4707.
- Cytidine + DUTP ⇌ H+ + CMP + DUDP in the cytosol. dUTP cytidine 5 phosphotransferase (EC 2.7.1.48), encoded by Lelliottia_amnigena_S32_bc32__testmultiplegenomes.RAST.CDS.4707.
- 5,10-Methylenetetrahydrofolate + DUMP → 7,8-Dihydrofolate + DTMP in the cytosol. 5 10 Methylenetetrahydrofolate dUMP C methyltransferase (EC 2.1.1.45), encoded by Lelliottia_amnigena_S32_bc32__testmultiplegenomes.RAST.CDS.3856 or Lelliottia_amnigena_S32_bc32__testmultiplegenomes.RAST.CDS.3855.
- H2O + DTMP → Phosphate + Thymidine in the cytosol. Thymidylate 5 phosphohydrolase (EC 3.1.3.35, 3.1.3.5), encoded by (Lelliottia_amnigena_S32_bc32__testmultiplegenomes.RAST.CDS.2828 or Lelliottia_amnigena_S32_bc32__testmultiplegenomes.RAST.CDS.4307 or Lelliottia_amnigena_S32_bc32__testmultiplegenomes.RAST.CDS.3941 or Lelliottia_amnigena_S32_bc32__testmultiplegenomes.RAST.CDS.3940) or (Lelliottia_amnigena_S32_bc32__testmultiplegenomes.RAST.CDS.924 or Lelliottia_amnigena_S32_bc32__testmultiplegenomes.RAST.CDS.925 or Lelliottia_amnigena_S32_bc32__testmultiplegenomes.RAST.CDS.1413) or (Lelliottia_amnigena_S32_bc32__testmultiplegenomes.RAST.CDS.3941 or Lelliottia_amnigena_S32_bc32__testmultiplegenomes.RAST.CDS.3940).
- ATP + Thymidine → H+ + ADP + DTMP in the cytosol. ATP thymidine 5 phosphotransferase (EC 2.7.1.21), encoded by Lelliottia_amnigena_S32_bc32__testmultiplegenomes.RAST.CDS.5239.
- ATP + H+ + DTMP ⇌ ADP + DTDP in the cytosol. ATP dTMP phosphotransferase (EC 2.7.4.12, 2.7.4.13, 2.7.4.9), encoded by Lelliottia_amnigena_S32_bc32__testmultiplegenomes.RAST.CDS.650.
- ATP + DTDP ⇌ ADP + DTTP in the cytosol. ATP dTDP phosphotransferase (EC 2.7.4.6), encoded by Lelliottia_amnigena_S32_bc32__testmultiplegenomes.RAST.CDS.4287.
- Cytidine + DTTP → H+ + CMP + DTDP in the cytosol. dTTP cytidine 5 phosphotransferase (EC 2.7.1.48), encoded by Lelliottia_amnigena_S32_bc32__testmultiplegenomes.RAST.CDS.4707.
- Uridine + DTTP → H+ + UMP + DTDP in the cytosol. dTTP uridine 5 phosphotransferase (EC 2.7.1.48), encoded by Lelliottia_amnigena_S32_bc32__testmultiplegenomes.RAST.CDS.4707.
- Phosphate + Thymidine ⇌ Thymine + 2-Deoxy-D-ribose 1-phosphate in the cytosol. thymidine phosphate deoxy alpha D ribosyltransferase (EC 2.4.2.2, 2.4.2.4), encoded by Lelliottia_amnigena_S32_bc32__testmultiplegenomes.RAST.CDS.1884.
- Phosphate + Deoxyuridine ⇌ Uracil + 2-Deoxy-D-ribose 1-phosphate in the cytosol. deoxyuridine orthophosphate 2 deoxy D ribosyltransferase (EC 2.4.2.1, 2.4.2.23, 2.4.2.3), encoded by Lelliottia_amnigena_S32_bc32__testmultiplegenomes.RAST.CDS.1880.
- 5-Phospho-alpha-D-ribose 1-diphosphate + Uracil → H+ + Diphosphate + UMP in the cytosol. UMP diphosphate phospho alpha D ribosyltransferase (EC 2.4.2.9), encoded by Lelliottia_amnigena_S32_bc32__testmultiplegenomes.RAST.CDS.4312.
- H2O + Uridine ⇌ Uracil + D-Ribose in the cytosol. Uridine ribohydrolase (EC 3.2.2.3, 3.2.2.8), encoded by Lelliottia_amnigena_S32_bc32__testmultiplegenomes.RAST.CDS.1173 or Lelliottia_amnigena_S32_bc32__testmultiplegenomes.RAST.CDS.1174.
- H2O + Cytidine ⇌ Cytosine + D-Ribose in the cytosol. Cytidine ribohydrolase (EC 3.2.2.3, 3.2.2.8), encoded by Lelliottia_amnigena_S32_bc32__testmultiplegenomes.RAST.CDS.1174 or Lelliottia_amnigena_S32_bc32__testmultiplegenomes.RAST.CDS.1173.
- H2O + CMP ⇌ Alpha-D-Ribose 5-phosphate + Cytosine in the cytosol. Cytidine 5 monophosphate phosphoribohydrolase (EC 3.2.2.10), encoded by Lelliottia_amnigena_S32_bc32__testmultiplegenomes.RAST.CDS.3888 or Lelliottia_amnigena_S32_bc32__testmultiplegenomes.RAST.CDS.3889.
- H2O + H+ + Cytosine → Ammonium + Uracil in the cytosol. Cytosine aminohydrolase (EC 3.5.4.1), encoded by Lelliottia_amnigena_S32_bc32__testmultiplegenomes.RAST.CDS.3152.
- Phosphate + Uridine ⇌ Uracil + Alpha-D-Ribose 1-phosphate in the cytosol. Uridine phosphate alpha D ribosyltransferase (EC 2.4.2.2, 2.4.2.3), encoded by Lelliottia_amnigena_S32_bc32__testmultiplegenomes.RAST.CDS.2888 or Lelliottia_amnigena_S32_bc32__testmultiplegenomes.RAST.CDS.2889.
- O2 + Uracil + Reduced FMN → FMN + (2Z)-3-(carbamoylamino)prop-2-eneperoxoic acid in the cytosol. uracil FMNH2 oxygen oxidoreductase uracil hydroxylating ring opening (EC 1.14.99.46), encoded by Lelliottia_amnigena_S32_bc32__testmultiplegenomes.RAST.CDS.753.
- H2O + (2Z)-3-(carbamoylamino)prop-2-eneperoxoic acid ⇌ H+ + cbmt + (2Z)-3-aminoprop-2-eneperoxoic acid in the cytosol. Z 3 ureidoacrylate peracid amidohydrolase (EC 3.5.1.-, 3.5.1.110), encoded by Lelliottia_amnigena_S32_bc32__testmultiplegenomes.RAST.CDS.755 or Lelliottia_amnigena_S32_bc32__testmultiplegenomes.RAST.CDS.754.
- H2O + (2Z)-3-(carbamoylamino)prop-2-enoate ⇌ H+ + cbmt + (2Z)-3-aminoprop-2-enoate in the cytosol. Ureidoacrylate amidohydrolase (EC 3.5.1.110), encoded by Lelliottia_amnigena_S32_bc32__testmultiplegenomes.RAST.CDS.754 or Lelliottia_amnigena_S32_bc32__testmultiplegenomes.RAST.CDS.755.
- H2O + H+ + (2Z)-3-aminoprop-2-enoate → Ammonium + Malonate semialdehyde in the cytosol. R09983 (EC 3.5.1.-), encoded by Lelliottia_amnigena_S32_bc32__testmultiplegenomes.RAST.CDS.757.
- NADP+ + 3-Hydroxypropanoate ⇌ H+ + NADPH + Malonate semialdehyde in the cytosol. 3 hydroxypropionate NADP plus oxidoreductase (EC 1.1.1.-, 1.1.1.298), encoded by Lelliottia_amnigena_S32_bc32__testmultiplegenomes.RAST.CDS.758 or Lelliottia_amnigena_S32_bc32__testmultiplegenomes.RAST.CDS.44.
- H2O + DUMP → Phosphate + Deoxyuridine in the cytosol. 2 Deoxyuridine 5 monophosphate phosphohydrolase (EC 3.1.3.5), encoded by (Lelliottia_amnigena_S32_bc32__testmultiplegenomes.RAST.CDS.3941 or Lelliottia_amnigena_S32_bc32__testmultiplegenomes.RAST.CDS.3940) or (Lelliottia_amnigena_S32_bc32__testmultiplegenomes.RAST.CDS.3941 or Lelliottia_amnigena_S32_bc32__testmultiplegenomes.RAST.CDS.3940) or (Lelliottia_amnigena_S32_bc32__testmultiplegenomes.RAST.CDS.1413 or Lelliottia_amnigena_S32_bc32__testmultiplegenomes.RAST.CDS.925 or Lelliottia_amnigena_S32_bc32__testmultiplegenomes.RAST.CDS.924) or (Lelliottia_amnigena_S32_bc32__testmultiplegenomes.RAST.CDS.3940 or Lelliottia_amnigena_S32_bc32__testmultiplegenomes.RAST.CDS.3941 or Lelliottia_amnigena_S32_bc32__testmultiplegenomes.RAST.CDS.4307 or Lelliottia_amnigena_S32_bc32__testmultiplegenomes.RAST.CDS.2828).
- ATP + Deoxyuridine → H+ + ADP + DUMP in the cytosol. ATP deoxyuridine 5 phosphotransferase (EC 2.7.1.21), encoded by Lelliottia_amnigena_S32_bc32__testmultiplegenomes.RAST.CDS.5239.
- Cytidine + DCTP ⇌ H+ + CMP + DCDP in the cytosol. dCTP cytidine 5 phosphotransferase (EC 2.7.1.48), encoded by Lelliottia_amnigena_S32_bc32__testmultiplegenomes.RAST.CDS.4707.
- UTP + Uridine → H+ + UDP + UMP in the cytosol. UTP uridine 5 phosphotransferase (EC 2.7.1.48), encoded by Lelliottia_amnigena_S32_bc32__testmultiplegenomes.RAST.CDS.4707.
- GTP + Uridine → H+ + UMP + GDP in the cytosol. GTP uridine 5 phosphotransferase (EC 2.7.1.48), encoded by Lelliottia_amnigena_S32_bc32__testmultiplegenomes.RAST.CDS.4707.
- ATP + UDP ⇌ ADP + UTP in the cytosol. ATP UDP phosphotransferase (EC 2.7.4.6), encoded by Lelliottia_amnigena_S32_bc32__testmultiplegenomes.RAST.CDS.4287.
- UTP + Cytidine → H+ + UDP + CMP in the cytosol. UTP cytidine 5 phosphotransferase (EC 2.7.1.48), encoded by Lelliottia_amnigena_S32_bc32__testmultiplegenomes.RAST.CDS.4707.
- ATP + Ammonium + UTP → 2 H+ + ADP + Phosphate + CTP in the cytosol. UTP ammonia ligase ADP forming (EC 6.3.4.2), encoded by Lelliottia_amnigena_S32_bc32__testmultiplegenomes.RAST.CDS.3911 or Lelliottia_amnigena_S32_bc32__testmultiplegenomes.RAST.CDS.3912.
- H2O + CTP → 2 H+ + Diphosphate + CMP in the cytosol. CTP diphosphohydrolase diphosphate forming (EC 3.6.1.-, 3.6.1.65, 3.6.1.8), encoded by Lelliottia_amnigena_S32_bc32__testmultiplegenomes.RAST.CDS.3909 or Lelliottia_amnigena_S32_bc32__testmultiplegenomes.RAST.CDS.3908 or Lelliottia_amnigena_S32_bc32__testmultiplegenomes.RAST.CDS.3910.
- H2O + H+ + CTP → Ammonium + UTP in the cytosol. CTP aminohydrolase (EC 3.5.4.13), encoded by Lelliottia_amnigena_S32_bc32__testmultiplegenomes.RAST.CDS.4708.
- ATP + H2O + L-Glutamine + UTP → 2 H+ + ADP + Phosphate + L-Glutamate + CTP in the cytosol. UTP L glutamine amido ligase ADP forming (EC 6.3.4.2), encoded by Lelliottia_amnigena_S32_bc32__testmultiplegenomes.RAST.CDS.3912 or Lelliottia_amnigena_S32_bc32__testmultiplegenomes.RAST.CDS.3911.
- ATP + CDP ⇌ ADP + CTP in the cytosol. ATP CDP phosphotransferase (EC 2.7.4.6), encoded by Lelliottia_amnigena_S32_bc32__testmultiplegenomes.RAST.CDS.4287.
- CTP + Reduced thioredoxin → H2O + DCTP + Oxidized thioredoxin in the cytosol. 2 Deoxyuridine 5 triphosphate oxydized thioredoxin 2 oxidoreductase (EC 1.17.4.2), encoded by Lelliottia_amnigena_S32_bc32__testmultiplegenomes.RAST.CDS.2031 or Lelliottia_amnigena_S32_bc32__testmultiplegenomes.RAST.CDS.2030.
- H+ + NADPH + Oxidized thioredoxin ⇌ NADP+ + Reduced thioredoxin in the cytosol. NADPH oxidized thioredoxin oxidoreductase (EC 1.6.4.5, 1.8.1.9), encoded by Lelliottia_amnigena_S32_bc32__testmultiplegenomes.RAST.CDS.911.
- UTP + Reduced thioredoxin → H2O + DUTP + Oxidized thioredoxin in the cytosol. 2 Deoxyuridine 5 triphosphate oxydized thioredoxin 2 oxidoreductase (EC 1.17.4.2), encoded by Lelliottia_amnigena_S32_bc32__testmultiplegenomes.RAST.CDS.2030 or Lelliottia_amnigena_S32_bc32__testmultiplegenomes.RAST.CDS.2031.
- UDP + Reduced thioredoxin → H2O + DUDP + Oxidized thioredoxin in the cytosol. 2 Deoxyuridine 5 diphosphate oxidized thioredoxin 2 oxidoreductase (EC 1.17.4.1), encoded by (Lelliottia_amnigena_S32_bc32__testmultiplegenomes.RAST.CDS.4020 and (Lelliottia_amnigena_S32_bc32__testmultiplegenomes.RAST.CDS.4018 or Lelliottia_amnigena_S32_bc32__testmultiplegenomes.RAST.CDS.4019) and (Lelliottia_amnigena_S32_bc32__testmultiplegenomes.RAST.CDS.4017 or Lelliottia_amnigena_S32_bc32__testmultiplegenomes.RAST.CDS.4016)) or Lelliottia_amnigena_S32_bc32__testmultiplegenomes.RAST.CDS.4517 or Lelliottia_amnigena_S32_bc32__testmultiplegenomes.RAST.CDS.4518.
- CDP + Reduced thioredoxin → H2O + DCDP + Oxidized thioredoxin in the cytosol. 2 Deoxycytidine diphosphate oxidized thioredoxin 2 oxidoreductase (EC 1.17.4.1), encoded by ((Lelliottia_amnigena_S32_bc32__testmultiplegenomes.RAST.CDS.4016 or Lelliottia_amnigena_S32_bc32__testmultiplegenomes.RAST.CDS.4017) and (Lelliottia_amnigena_S32_bc32__testmultiplegenomes.RAST.CDS.4018 or Lelliottia_amnigena_S32_bc32__testmultiplegenomes.RAST.CDS.4019) and Lelliottia_amnigena_S32_bc32__testmultiplegenomes.RAST.CDS.4020) or Lelliottia_amnigena_S32_bc32__testmultiplegenomes.RAST.CDS.4517 or Lelliottia_amnigena_S32_bc32__testmultiplegenomes.RAST.CDS.4518.
- H2O + UTP → 2 H+ + Diphosphate + UMP in the cytosol. Uridine triphosphate pyrophosphohydrolase (EC 3.6.1.19, 3.6.1.8), encoded by Lelliottia_amnigena_S32_bc32__testmultiplegenomes.RAST.CDS.3908 or Lelliottia_amnigena_S32_bc32__testmultiplegenomes.RAST.CDS.3910 or Lelliottia_amnigena_S32_bc32__testmultiplegenomes.RAST.CDS.3909.
- H2O + UDPglucose → 2 H+ + UMP + D-Glucose 1-phosphate in the cytosol. UDP glucose glucophosphohydrolase (EC 3.6.1.45, 3.6.1.8, 3.6.1.9), encoded by Lelliottia_amnigena_S32_bc32__testmultiplegenomes.RAST.CDS.1413.
- H2O + CMP → Phosphate + Cytidine in the cytosol. Cytidine 5 monophosphate phosphohydrolase (EC 3.1.3.5, 3.1.3.91), encoded by (Lelliottia_amnigena_S32_bc32__testmultiplegenomes.RAST.CDS.2828 or Lelliottia_amnigena_S32_bc32__testmultiplegenomes.RAST.CDS.4307 or Lelliottia_amnigena_S32_bc32__testmultiplegenomes.RAST.CDS.3940 or Lelliottia_amnigena_S32_bc32__testmultiplegenomes.RAST.CDS.3941) or (Lelliottia_amnigena_S32_bc32__testmultiplegenomes.RAST.CDS.924 or Lelliottia_amnigena_S32_bc32__testmultiplegenomes.RAST.CDS.925 or Lelliottia_amnigena_S32_bc32__testmultiplegenomes.RAST.CDS.1413) or (Lelliottia_amnigena_S32_bc32__testmultiplegenomes.RAST.CDS.3940 or Lelliottia_amnigena_S32_bc32__testmultiplegenomes.RAST.CDS.3941).
- ATP + Cytidine → H+ + ADP + CMP in the cytosol. ATP cytidine 5 phosphotransferase (EC 2.7.1.-, 2.7.1.213, 2.7.1.48), encoded by Lelliottia_amnigena_S32_bc32__testmultiplegenomes.RAST.CDS.4707.
- GTP + Cytidine → H+ + GDP + CMP in the cytosol. GTP cytidine 5 phosphotransferase (EC 2.7.1.-, 2.7.1.48), encoded by Lelliottia_amnigena_S32_bc32__testmultiplegenomes.RAST.CDS.4707.
- H2O + H+ + Cytidine → Ammonium + Uridine in the cytosol. Cytidine aminohydrolase (EC 3.5.4.5), encoded by Lelliottia_amnigena_S32_bc32__testmultiplegenomes.RAST.CDS.4598 or Lelliottia_amnigena_S32_bc32__testmultiplegenomes.RAST.CDS.4599.
- ATP + H+ + CMP ⇌ ADP + CDP in the cytosol. ATP CMP phosphotransferase (EC 2.7.4.14, 2.7.4.25), encoded by Lelliottia_amnigena_S32_bc32__testmultiplegenomes.RAST.CDS.891.
- H2O + CDP → 2 H+ + Phosphate + CMP in the cytosol. CDP phosphohydrolase (EC 3.6.1.5, 3.6.1.6), encoded by Lelliottia_amnigena_S32_bc32__testmultiplegenomes.RAST.CDS.2444.
- 2 ATP + H2O + L-Glutamine + Bicarbonate → 2 H+ + 2 ADP + Phosphate + L-Glutamate + Carbamoyl phosphate in the cytosol. hydrogen carbonate L glutamine amido ligase ADP forming carbamate phosphorylating (EC 6.3.5.5), encoded by (Lelliottia_amnigena_S32_bc32__testmultiplegenomes.RAST.CDS.1825 or Lelliottia_amnigena_S32_bc32__testmultiplegenomes.RAST.CDS.1824) and Lelliottia_amnigena_S32_bc32__testmultiplegenomes.RAST.CDS.1826.
- Carbamoyl phosphate + L-Aspartate → H+ + Phosphate + N-Carbamoyl-L-aspartate in the cytosol. carbamoyl phosphate L aspartate carbamoyltransferase (EC 2.1.3.2), encoded by (Lelliottia_amnigena_S32_bc32__testmultiplegenomes.RAST.CDS.2017 or Lelliottia_amnigena_S32_bc32__testmultiplegenomes.RAST.CDS.2016) or Lelliottia_amnigena_S32_bc32__testmultiplegenomes.RAST.CDS.2018.
- H2O + dhor_S ⇌ H+ + N-Carbamoyl-L-aspartate in the cytosol. S dihydroorotate amidohydrolase (EC 3.5.2.3), encoded by Lelliottia_amnigena_S32_bc32__testmultiplegenomes.RAST.CDS.703.
- H2O + H+ + 5mtc → Ammonium + Thymine in the cytosol. 5 Methylcytosine aminohydrolase (EC 3.5.4.1), encoded by Lelliottia_amnigena_S32_bc32__testmultiplegenomes.RAST.CDS.3152.
- H2O + DCMP → Phosphate + Deoxycytidine in the cytosol. 2 Deoxycytidine 5 monophosphate phosphohydrolase (EC 3.1.3.-, 3.1.3.5), encoded by (Lelliottia_amnigena_S32_bc32__testmultiplegenomes.RAST.CDS.3940 or Lelliottia_amnigena_S32_bc32__testmultiplegenomes.RAST.CDS.3941) or (Lelliottia_amnigena_S32_bc32__testmultiplegenomes.RAST.CDS.924 or Lelliottia_amnigena_S32_bc32__testmultiplegenomes.RAST.CDS.925 or Lelliottia_amnigena_S32_bc32__testmultiplegenomes.RAST.CDS.1413) or (Lelliottia_amnigena_S32_bc32__testmultiplegenomes.RAST.CDS.3941 or Lelliottia_amnigena_S32_bc32__testmultiplegenomes.RAST.CDS.3940 or Lelliottia_amnigena_S32_bc32__testmultiplegenomes.RAST.CDS.4307 or Lelliottia_amnigena_S32_bc32__testmultiplegenomes.RAST.CDS.2828).
- H2O + H+ + Deoxycytidine → Ammonium + Deoxyuridine in the cytosol. Deoxycytidine aminohydrolase (EC 3.5.4.14, 3.5.4.5), encoded by Lelliottia_amnigena_S32_bc32__testmultiplegenomes.RAST.CDS.4599 or Lelliottia_amnigena_S32_bc32__testmultiplegenomes.RAST.CDS.4598.
- 5-Phospho-alpha-D-ribose 1-diphosphate + Orotate → H+ + Diphosphate + Orotidine 5'-phosphate in the cytosol. Orotidine 5 phosphate diphosphate phospho alpha D ribosyl transferase (EC 2.4.2.10), encoded by Lelliottia_amnigena_S32_bc32__testmultiplegenomes.RAST.CDS.2471.
- H+ + Orotidine 5'-phosphate → CO2 + UMP in the cytosol. orotidine 5 phosphate carboxy lyase UMP forming (EC 4.1.1.23), encoded by Lelliottia_amnigena_S32_bc32__testmultiplegenomes.RAST.CDS.5375 or Lelliottia_amnigena_S32_bc32__testmultiplegenomes.RAST.CDS.5374.
- H2O + 2',3'-Cyclic UMP → H+ + 3 UMP in the cytosol. 2 3 Cyclic UMP 3 nucleotidohydrolase (EC 3.1.4.16), encoded by Lelliottia_amnigena_S32_bc32__testmultiplegenomes.RAST.CDS.2083.
- H2O + 2',3'-Cyclic CMP → H+ + 3 CMP in the cytosol. 2 3 Cyclic CMP 3 nucleotidohydrolase (EC 3.1.4.16), encoded by Lelliottia_amnigena_S32_bc32__testmultiplegenomes.RAST.CDS.2083.

Genes: Lelliottia_amnigena_S32_bc32__testmultiplegenomes.RAST.CDS.4287, Lelliottia_amnigena_S32_bc32__testmultiplegenomes.RAST.CDS.2444, Lelliottia_amnigena_S32_bc32__testmultiplegenomes.RAST.CDS.1667, Lelliottia_amnigena_S32_bc32__testmultiplegenomes.RAST.CDS.1413, Lelliottia_amnigena_S32_bc32__testmultiplegenomes.RAST.CDS.3888, Lelliottia_amnigena_S32_bc32__testmultiplegenomes.RAST.CDS.3889, Lelliottia_amnigena_S32_bc32__testmultiplegenomes.RAST.CDS.2828, Lelliottia_amnigena_S32_bc32__testmultiplegenomes.RAST.CDS.4307, Lelliottia_amnigena_S32_bc32__testmultiplegenomes.RAST.CDS.3940, Lelliottia_amnigena_S32_bc32__testmultiplegenomes.RAST.CDS.3941, Lelliottia_amnigena_S32_bc32__testmultiplegenomes.RAST.CDS.924, Lelliottia_amnigena_S32_bc32__testmultiplegenomes.RAST.CDS.925, Lelliottia_amnigena_S32_bc32__testmultiplegenomes.RAST.CDS.891, Lelliottia_amnigena_S32_bc32__testmultiplegenomes.RAST.CDS.4707, Lelliottia_amnigena_S32_bc32__testmultiplegenomes.RAST.CDS.3909, Lelliottia_amnigena_S32_bc32__testmultiplegenomes.RAST.CDS.3908, Lelliottia_amnigena_S32_bc32__testmultiplegenomes.RAST.CDS.3910, Lelliottia_amnigena_S32_bc32__testmultiplegenomes.RAST.CDS.4708, Lelliottia_amnigena_S32_bc32__testmultiplegenomes.RAST.CDS.3911, Lelliottia_amnigena_S32_bc32__testmultiplegenomes.RAST.CDS.3912, Lelliottia_amnigena_S32_bc32__testmultiplegenomes.RAST.CDS.1825, Lelliottia_amnigena_S32_bc32__testmultiplegenomes.RAST.CDS.1824, Lelliottia_amnigena_S32_bc32__testmultiplegenomes.RAST.CDS.1826, Lelliottia_amnigena_S32_bc32__testmultiplegenomes.RAST.CDS.5375, Lelliottia_amnigena_S32_bc32__testmultiplegenomes.RAST.CDS.5374, Lelliottia_amnigena_S32_bc32__testmultiplegenomes.RAST.CDS.4312, Lelliottia_amnigena_S32_bc32__testmultiplegenomes.RAST.CDS.3152, Lelliottia_amnigena_S32_bc32__testmultiplegenomes.RAST.CDS.1173, Lelliottia_amnigena_S32_bc32__testmultiplegenomes.RAST.CDS.1174, Lelliottia_amnigena_S32_bc32__testmultiplegenomes.RAST.CDS.2017, Lelliottia_amnigena_S32_bc32__testmultiplegenomes.RAST.CDS.2016, Lelliottia_amnigena_S32_bc32__testmultiplegenomes.RAST.CDS.2018, Lelliottia_amnigena_S32_bc32__testmultiplegenomes.RAST.CDS.5239, Lelliottia_amnigena_S32_bc32__testmultiplegenomes.RAST.CDS.1884, Lelliottia_amnigena_S32_bc32__testmultiplegenomes.RAST.CDS.2471, Lelliottia_amnigena_S32_bc32__testmultiplegenomes.RAST.CDS.2888, Lelliottia_amnigena_S32_bc32__testmultiplegenomes.RAST.CDS.2889, Lelliottia_amnigena_S32_bc32__testmultiplegenomes.RAST.CDS.4598, Lelliottia_amnigena_S32_bc32__testmultiplegenomes.RAST.CDS.4599, Lelliottia_amnigena_S32_bc32__testmultiplegenomes.RAST.CDS.703, Lelliottia_amnigena_S32_bc32__testmultiplegenomes.RAST.CDS.650, Lelliottia_amnigena_S32_bc32__testmultiplegenomes.RAST.CDS.2469, Lelliottia_amnigena_S32_bc32__testmultiplegenomes.RAST.CDS.3856, Lelliottia_amnigena_S32_bc32__testmultiplegenomes.RAST.CDS.3855, Lelliottia_amnigena_S32_bc32__testmultiplegenomes.RAST.CDS.1880, Lelliottia_amnigena_S32_bc32__testmultiplegenomes.RAST.CDS.2083, Lelliottia_amnigena_S32_bc32__testmultiplegenomes.RAST.CDS.2031, Lelliottia_amnigena_S32_bc32__testmultiplegenomes.RAST.CDS.2030, Lelliottia_amnigena_S32_bc32__testmultiplegenomes.RAST.CDS.911, Lelliottia_amnigena_S32_bc32__testmultiplegenomes.RAST.CDS.4020, Lelliottia_amnigena_S32_bc32__testmultiplegenomes.RAST.CDS.4018, Lelliottia_amnigena_S32_bc32__testmultiplegenomes.RAST.CDS.4019, Lelliottia_amnigena_S32_bc32__testmultiplegenomes.RAST.CDS.4017, Lelliottia_amnigena_S32_bc32__testmultiplegenomes.RAST.CDS.4016, Lelliottia_amnigena_S32_bc32__testmultiplegenomes.RAST.CDS.4517, Lelliottia_amnigena_S32_bc32__testmultiplegenomes.RAST.CDS.4518, Lelliottia_amnigena_S32_bc32__testmultiplegenomes.RAST.CDS.758, Lelliottia_amnigena_S32_bc32__testmultiplegenomes.RAST.CDS.44, Lelliottia_amnigena_S32_bc32__testmultiplegenomes.RAST.CDS.753, Lelliottia_amnigena_S32_bc32__testmultiplegenomes.RAST.CDS.755, Lelliottia_amnigena_S32_bc32__testmultiplegenomes.RAST.CDS.754, Lelliottia_amnigena_S32_bc32__testmultiplegenomes.RAST.CDS.757